Pathway: Glycerolipid metabolism - Enterococcus faecalis D32
KEGG pathway efd00561
Organism: Enterococcus faecalis D32 (Prokaryotes > Bacteria > Bacilli > Enterococcus)
Genes are placed on KEGG's reference pathway by orthology. The organism may not use every step.
Class: Metabolism > Lipid metabolism

[Reactions]
1-Acyl-sn-glycerol 3-phosphate => Phosphatidate. Phosphatidate + CoA <=> 1-Acyl-sn-glycerol 3-phosphate + Acyl-CoA (R02241, EC 2.3.1.51). Catalysed by 1-acyl-sn-glycerol-3-phosphate acyltransferase: EFD32_2311.
Glycerol => sn-Glycerol 3-phosphate. ATP + Glycerol <=> ADP + sn-Glycerol 3-phosphate (R00847, EC 2.7.1.30). Catalysed by glycerol kinase: EFD32_1590.
Acyl phosphate + sn-Glycerol 3-phosphate => 1-Acyl-sn-glycerol 3-phosphate. Acyl phosphate + sn-Glycerol 3-phosphate <=> 1-Acyl-sn-glycerol 3-phosphate + Orthophosphate (R12241, EC 2.3.1.275). Catalysed by acyl phosphate:glycerol-3-phosphate acyltransferase: plsY (EFD32_1378).
1,2-Diacyl-sn-glycerol => Phosphatidate. ATP + 1,2-Diacyl-sn-glycerol <=> ADP + Phosphatidate (R02240, EC 2.7.1.107). Catalysed by diacylglycerol kinase (ATP): EFD32_0545.
1,2-Diacyl-sn-glycerol => 3-D-Glucosyl-1,2-diacylglycerol. UDP-glucose + 1,2-Diacyl-sn-glycerol <=> UDP + 3-D-Glucosyl-1,2-diacylglycerol (R02689, EC 2.4.1.336). Catalysed by 1,2-diacylglycerol 3-beta-glucosyltransferase: EFD32_2081.
Diglucosyldiacylglycerol => Glycerophosphoglycoglycerolipid. Phosphatidylglycerol + Diglucosyldiacylglycerol <=> 1,2-Diacyl-sn-glycerol + Glycerophosphoglycoglycerolipid (R05081, EC 2.7.8.20). Catalysed by lipoteichoic acid synthase: EFD32_1542, EFD32_1066.
1,2-Diacyl-sn-glycerol => 1,2-Diacyl-3-alpha-D-glucosyl-sn-glycerol. UDP-glucose + 1,2-Diacyl-sn-glycerol <=> UDP + 1,2-Diacyl-3-alpha-D-glucosyl-sn-glycerol (R10850, EC 2.4.1.337). Catalysed by 1,2-diacylglycerol 3-alpha-glucosyltransferase: EFD32_2494.
1,2-Diacyl-3-alpha-D-glucosyl-sn-glycerol => alpha-Kojibiosyldiacylglycerol. UDP-glucose + 1,2-Diacyl-3-alpha-D-glucosyl-sn-glycerol <=> UDP + alpha-Kojibiosyldiacylglycerol (R05164, EC 2.4.1.208). Catalysed by 1,2-diacylglycerol-3-alpha-glucose alpha-1,2-glucosyltransferase: EFD32_2495.
alpha-Kojibiosyldiacylglycerol => Glycerophosphoglycoglycerolipid. Phosphatidylglycerol + alpha-Kojibiosyldiacylglycerol <=> 1,2-Diacyl-sn-glycerol + Glycerophosphoglycoglycerolipid (R10849, EC 2.7.8.20). Catalysed by lipoteichoic acid synthase: EFD32_1542, EFD32_1066.
Glycerol <=> Glycerone. Glycerol + NAD+ <=> Glycerone + NADH + H+ (R01034, EC 1.1.1.6). Catalysed by glycerol dehydrogenase: EFD32_1170.
Glycerone => Glycerone phosphate. Phosphoenolpyruvate + Glycerone <=> Pyruvate + Glycerone phosphate (R01012, EC 2.7.1.121). Catalysed by phosphoenolpyruvate---glycerone phosphotransferase subunit DhaK: EFD32_1172; phosphoenolpyruvate---glycerone phosphotransferase subunit DhaL: EFD32_1173; phosphoenolpyruvate---glycerone phosphotransferase subunit DhaM: EFD32_1171.
D-Glyceraldehyde <=> D-Glycerate. D-Glyceraldehyde + NAD+ + H2O <=> D-Glycerate + NADH + H+ (R01752, EC 1.2.1.3). Catalysed by aldehyde dehydrogenase (NAD+): EFD32_0195.
D-Glycerate => 2-Phospho-D-glycerate. D-Glycerate + ATP <=> 2-Phospho-D-glycerate + ADP (R08572, EC 2.7.1.165). Catalysed by glycerate 2-kinase: EFD32_2206.
Acyl-[acyl-carrier protein] => Acyl phosphate. Acyl-[acyl-carrier protein] + Orthophosphate <=> Acyl phosphate + Acyl-carrier protein (R12240, EC 2.3.1.274). Catalysed by phosphate acyltransferase: EFD32_2684.
